GMP biosynthesis in Umbelopsis isabellina

Class: Purine metabolism. Proteins placed by automatic annotation (unreviewed entries).

Sub-pathway: GMP from XMP (L-Gln route)
Step 1 of 1: GMP synthase (glutamine-hydrolyzing) (EC 6.3.5.2). Genes: INT43_003117 (A0A8H7PQC8)
  XMP + L-glutamine + ATP + H2O = GMP + L-glutamate + AMP + diphosphate + 2 H(+) [RHEA:11680]
